Organism: Corynebacterium uterequi. Proteins placed by automatic annotation (unreviewed entries).

Sub-pathway: 5-phospho-alpha-D-ribose 1-diphosphate from D-ribose 5-phosphate (route I)
Step 1 of 1: ribose-phosphate diphosphokinase (EC 2.7.6.1). Genes: prs (CUTER_03720, A0A0G3HHZ5)
  D-ribose 5-phosphate + ATP = 5-phospho-alpha-D-ribose 1-diphosphate + AMP + H(+) [RHEA:15609]

Pathway: 5-phospho-alpha-D-ribose 1-diphosphate biosynthesis (metabolic intermediate biosynthesis) in Corynebacterium uterequi.
